Menaquinone biosynthesis in Deminuibacter soli

Class: Quinol/quinone metabolism. Proteins placed by automatic annotation (unreviewed entries).

Sub-pathway: menaquinol from 1,4-dihydroxy-2-naphthoate
Step 2 of 2: demethylmenaquinone methyltransferase (EC 2.1.1.163). Genes: menG (DXN05_18565, A0A3E1NF33)
  a 2-demethylmenaquinol + S-adenosyl-L-methionine = a menaquinol + S-adenosyl-L-homocysteine + H(+) [RHEA:42640]

Not placed at a step:
Member: futalosine hydrolase (EC 3.2.2.26). Genes: mqnB (DXN05_23530, A0A3E1NCF0)
  futalosine + H2O = dehypoxanthine futalosine + hypoxanthine [RHEA:25904]
Member: aminodeoxyfutalosine synthase (EC 2.5.1.120). Genes: mqnE (DXN05_10755, A0A3E1NJB4)
  3-[(1-carboxyvinyl)-oxy]benzoate + S-adenosyl-L-methionine + H2O = 6-amino-6-deoxyfutalosine + hydrogencarbonate + L-methionine + H(+) [RHEA:33075]
Member: 5,8-dihydroxy-2-naphthoate synthase (EC 4.1.99.29). Genes: mqnD (DXN05_23525, A0A3E1ND29)
  cyclic dehypoxanthinylfutalosinate = 1,4-dihydroxy-6-naphthoate + dihydroxyacetone [RHEA:33087]
Member: chorismate dehydratase (EC 4.2.1.151). Genes: mqnA (DXN05_19940, A0A3E1NF43)
  chorismate = 3-[(1-carboxyvinyl)-oxy]benzoate + H2O [RHEA:40051]
